A KEGG organism pathway
Organism: Hipposideros armiger (great roundleaf bat) (Eukaryotes > Animals > Mammals > Chiroptera)
Derived from the reference map by orthology, which does not show that the pathway is active here.

Reactions
- 2-trans,6-trans-Farnesal => Farnesoic acid. 2-trans,6-trans-Farnesal + NAD+ + H2O <=> Farnesoic acid + NADH + H+ (R08146, EC 1.2.1.3). Catalysed by aldehyde dehydrogenase (NAD+): ALDH3A2 (109382198), ALDH2 (109382254), ALDH1B1 (109386380), ALDH16A1 (109391108).

Name of this pathway: Insect hormone biosynthesis - Hipposideros armiger (great roundleaf bat)
KEGG pathway hai00981
Class: Metabolism > Metabolism of terpenoids and polyketides
